Protein modification > glycosylation > N-linked glycosylation > oligosaccharyl transferase (OST) complex > component OST4
Sequoiadendron giganteum, MapMan bin assignment (PLAZA 5.0)

Identifier: 18.1.1.5.4
Parent bin: Protein modification > glycosylation > N-linked glycosylation > oligosaccharyl transferase (OST) complex

Genes assigned to this bin (1):
- SEGI_27928
